A KEGG organism pathway
Organism: Kocuria flava (Prokaryotes > Bacteria > Actinomycetota > Kocuria)
Projected from a reference pathway through KEGG orthologs, so not all of it need apply to this organism.

Reaction sequence 1:
(1) Pyruvate + Thiamin diphosphate => 2-(alpha-Hydroxyethyl)thiamine diphosphate. Pyruvate + Thiamin diphosphate <=> 2-(alpha-Hydroxyethyl)thiamine diphosphate + CO2 (R00014, EC 1.2.4.1). Catalysed by pyruvate dehydrogenase E1 component: AS188_12135.
(2) 2-(alpha-Hydroxyethyl)thiamine diphosphate + Enzyme N6-(lipoyl)lysine <=> [Dihydrolipoyllysine-residue acetyltransferase] S-acetyldihydrolipoyllysine + Thiamin diphosphate (R03270, EC 1.2.4.1). Catalysed by pyruvate dehydrogenase E1 component: AS188_12135.
(3) [Dihydrolipoyllysine-residue acetyltransferase] S-acetyldihydrolipoyllysine <=> Acetyl-CoA + Enzyme N6-(dihydrolipoyl)lysine. Acetyl-CoA + Enzyme N6-(dihydrolipoyl)lysine <=> CoA + [Dihydrolipoyllysine-residue acetyltransferase] S-acetyldihydrolipoyllysine (R02569, EC 2.3.1.12). Catalysed by pyruvate dehydrogenase E2 component (dihydrolipoyllysine-residue acetyltransferase): AS188_09120.
* Alternative to steps 1-3: Pyruvate => Acetyl-CoA. Pyruvate + CoA + NAD+ <=> Acetyl-CoA + CO2 + NADH + H+ (R00209, EC 1.2.1.104). Catalysed by pyruvate dehydrogenase E1 component: AS188_12135; dihydrolipoyl dehydrogenase: AS188_09125; pyruvate dehydrogenase E2 component (dihydrolipoyllysine-residue acetyltransferase): AS188_09120.
(4) Enzyme N6-(dihydrolipoyl)lysine <=> Enzyme N6-(lipoyl)lysine. Enzyme N6-(dihydrolipoyl)lysine + NAD+ <=> Enzyme N6-(lipoyl)lysine + NADH + H+ (R07618, EC 1.8.1.4). Catalysed by dihydrolipoyl dehydrogenase: AS188_09125.

Reaction sequence 2:
(1) Acetyl-CoA <=> Acetyl phosphate. Acetyl-CoA + Orthophosphate <=> CoA + Acetyl phosphate (R00230, EC 2.3.1.8). Catalysed by phosphate acetyltransferase: AS188_01595.
(2) Acetyl phosphate <=> Acetate. ATP + Acetate <=> ADP + Acetyl phosphate (R00315, EC 2.7.2.1). Catalysed by acetate kinase: AS188_01600.

Reaction sequence 3:
(1) Phosphoenolpyruvate + CO2 => Oxaloacetate. Orthophosphate + Oxaloacetate <=> H2O + Phosphoenolpyruvate + CO2 (R00345, EC 4.1.1.31). Catalysed by phosphoenolpyruvate carboxylase: AS188_01615.
(2) Oxaloacetate <=> (S)-Malate. (S)-Malate + NAD+ <=> Oxaloacetate + NADH + H+ (R00342, EC 1.1.1.37). Catalysed by malate dehydrogenase: AS188_09165.

Further reactions:
* Pyruvate <=> Phosphoenolpyruvate. ATP + Pyruvate + H2O <=> AMP + Phosphoenolpyruvate + Orthophosphate (R00199, EC 2.7.9.2). Catalysed by pyruvate, water dikinase: AS188_05855.
* Phosphoenolpyruvate => Pyruvate. ATP + Pyruvate <=> ADP + Phosphoenolpyruvate (R00200, EC 2.7.1.40). Catalysed by pyruvate kinase: AS188_00150, AS188_09445, AS188_10380.
* Acetyl phosphate => Acetate. Acetyl phosphate + H2O <=> Acetate + Orthophosphate (R00317, EC 3.6.1.7). Catalysed by acylphosphatase: AS188_00190.
* Acetate <=> Acetyl adenylate. ATP + Acetate <=> Diphosphate + Acetyl adenylate (R00316, EC 6.2.1.1). Catalysed by acetyl-CoA synthetase: AS188_00755, AS188_06190, AS188_14775.
* Acetyl adenylate <=> Acetyl-CoA. Acetyl adenylate + CoA <=> AMP + Acetyl-CoA (R00236, EC 6.2.1.1). Catalysed by acetyl-CoA synthetase: AS188_00755, AS188_06190, AS188_14775.
* Acetyl-CoA => Acetoacetyl-CoA. 2 Acetyl-CoA <=> CoA + Acetoacetyl-CoA (R00238, EC 2.3.1.9). Catalysed by acetyl-CoA C-acetyltransferase: AS188_00800, AS188_04280, AS188_08065.
* Acetyl-CoA => (S)-Malate. (S)-Malate + CoA <=> Acetyl-CoA + H2O + Glyoxylate (R00472, EC 2.3.3.9). Catalysed by malate synthase: AS188_04920, AS188_14500.
* (S)-Malate <=> Pyruvate. (S)-Malate + NAD+ <=> Pyruvate + CO2 + NADH + H+ (R00214, EC 1.1.1.38). Catalysed by malate dehydrogenase (oxaloacetate-decarboxylating): AS188_02585, AS188_04925.
* Pyruvate => Oxaloacetate. ATP + Pyruvate + HCO3- <=> ADP + Orthophosphate + Oxaloacetate (R00344, EC 6.4.1.1). Catalysed by pyruvate carboxylase: AS188_08880.
* Acetate <=> Acetyl-CoA. Succinyl-CoA + Acetate <=> Acetyl-CoA + Succinate (R10343, EC 2.8.3.18). Catalysed by succinyl-CoA:acetate CoA-transferase: AS188_04105.
* Acetyl-CoA => Malonyl-CoA. ATP + Acetyl-CoA + HCO3- <=> ADP + Orthophosphate + Malonyl-CoA (R00742, EC 6.4.1.2). Catalysed by acetyl-CoA carboxylase, biotin carboxylase subunit: AS188_04215; acetyl-CoA carboxylase biotin carboxyl carrier protein: AS188_04220; acetyl-CoA/propionyl-CoA/long-chain acyl-CoA carboxylase, biotin carboxylase, biotin carboxyl carrier protein: AS188_04520, AS188_07980.
* Acetyl-CoA => alpha-Isopropylmalate. alpha-Isopropylmalate + CoA <=> Acetyl-CoA + 3-Methyl-2-oxobutanoic acid + H2O (R01213, EC 2.3.3.13). Catalysed by 2-isopropylmalate synthase: AS188_10975.
* (R)-Lactate => Pyruvate. (R)-Lactate + Acceptor <=> Pyruvate + Reduced acceptor (R00297, EC 1.1.99.6). Catalysed by D-lactate dehydrogenase: AS188_14825.
* Phosphoenolpyruvate => Pyruvate. Nucleoside triphosphate + Pyruvate <=> NDP + Phosphoenolpyruvate (R02320, EC 2.7.1.40). Catalysed by pyruvate kinase: AS188_00150, AS188_09445, AS188_10380.
* Oxaloacetate <=> Phosphoenolpyruvate. GTP + Oxaloacetate <=> GDP + Phosphoenolpyruvate + CO2 (R00431, EC 4.1.1.32). Catalysed by phosphoenolpyruvate carboxykinase (GTP): AS188_00340.
* Oxaloacetate <=> Phosphoenolpyruvate. ITP + Oxaloacetate <=> IDP + Phosphoenolpyruvate + CO2 (R00726, EC 4.1.1.32). Catalysed by phosphoenolpyruvate carboxykinase (GTP): AS188_00340.
* (S)-Malate <=> Fumarate. (S)-Malate <=> Fumarate + H2O (R01082, EC 4.2.1.2). Catalysed by fumarate hydratase, class II: aspA (AS188_07115).
* (S)-Malate <=> Oxaloacetate. (S)-Malate + FAD <=> Oxaloacetate + FADH2 (R01257, EC 1.1.5.4). Catalysed by malate dehydrogenase (quinone): AS188_12560.
* (S)-Lactate <=> Pyruvate. (S)-Lactate + NAD+ <=> Pyruvate + NADH + H+ (R00703, EC 1.1.1.27). Catalysed by L-lactate dehydrogenase: AS188_01080, AS188_14520.
* Ethanol <=> Acetaldehyde. Ethanol + NADP+ <=> Acetaldehyde + NADPH + H+ (R00746, EC 1.1.1.2). Catalysed by alcohol dehydrogenase (NADP+): AS188_15630.
* Acetaldehyde <=> Acetate. Acetaldehyde + NAD+ + H2O <=> Acetate + NADH + H+ (R00710, EC 1.2.1.3). Catalysed by aldehyde dehydrogenase (NAD+): AS188_04315, AS188_11615.
* Acetaldehyde <=> Acetate. Acetaldehyde + NADP+ + H2O <=> Acetate + NADPH + H+ (R00711, EC 1.2.1.-). Catalysed by aldehyde dehydrogenase: AS188_07995.
* Ethanol <=> Acetaldehyde. Ethanol + NAD+ <=> Acetaldehyde + NADH + H+ (R00754, EC 1.1.1.1). Catalysed by alcohol dehydrogenase, propanol-preferring: AS188_04670, AS188_07990.

The pathway described above: Pyruvate metabolism - Kocuria flava
KEGG pathway kfv00620
Class: Metabolism > Carbohydrate metabolism

Modules complete in this genome:
* Phosphate acetyltransferase-acetate kinase pathway, acetyl-CoA => acetate (M00579)
* CAM (Crassulacean acid metabolism), dark (M00168)
* Pyruvate oxidation, pyruvate => acetyl-CoA (M00307)
